Enzyme classification > EC_4 lyases > EC_4.4 carbon-sulfur lyase
Coffea canephora, MapMan bin assignment (PLAZA 5.0)

Identifier: 50.4.4
Parent bin: Enzyme classification > EC_4 lyases

Genes assigned to this bin (3):
- Cc02_g03830
- Cc06_g11050
- Cc08_g13540
